Flp/Tad pili in Clavibacter michiganensis sub sepedonicus ATCC 33113

Genome GCF_000069225.1 (Actinomycetota); 3 of 12 orthologous groups present.

- CpaF, Flp/Tad pilus assembly ATPase CpaF/TadA (COG4962): CMS_RS00925 (WP_012297660.1, 422 aa), CMS_RS10360 (WP_041464617.1, 409 aa)
- TadB, Flp/Tad pilus assembly platform protein TadB (COG4965): CMS_RS00930 (WP_012297661.1, 333 aa), CMS_RS10355 (WP_041464616.1, 287 aa), CMS_RS15915 (WP_223842812.1, 244 aa)
- TadC, Flp/Tad pilus assembly platform protein TadC (COG2064): CMS_RS17935 (WP_223842629.1, 102 aa)
Not found in this genome: CpaA (COG4960), CpaB (COG3745), CpaC (COG4964), CpaE (COG4963), Flp (COG3847), RcpB (COG6008), TadD (COG5010), TadE (COG4961), TadF (COG6007)
